Organism: Veillonella dispar ATCC 17748
Category: Metabolite Pathway / Metabolic
Propagated by homology from SMP0001039

Proteins:
2-succinylbenzoate--CoA ligase; acetyl-CoA C-acetyltransferase

Genes in the diagram:
menB, menE, VEIDISOL_01430, VEIDISOL_00515

Compounds and other labels in the diagram:
(2E)-Hexadecenoyl-CoA; 3-Hydroxyhexadecanoyl-CoA; 3-Oxohexadecanoyl-CoA; Acetyl-CoA; Adenosine monophosphate; Adenosine triphosphate; an oxidized electron-transfer flavoprotein ; Coenzyme A; Fatty acid; Hydrogen Ion; NAD; NADH; Palmitic acid; Protein; Reduced electron-transfer flavoprotein; Tetradecanoyl-CoA ; Water

Summary:
Fatty acid oxidation is also known as beta-oxidation. Fatty acids are an important energy source because they are anhydrous and can be reduced. Fatty acids are good sources of energy as they yield more energy than carbohydrates. The fatty acid oxidation pathway degrades fatty acids into acetyl-CoA under anaerobic and aerobic conditions. Enzymes of this pathway can process short and long chain fatty acids. The first step in the pathway is the conversion of acyl-CoA to enoyl-CoA. The pathway continues in a cycle, each turn removing two carbon atoms from the input acyl-CoA to produce acetyl-CoA. Each turn also produces NADH.

Pathway: Fatty Acid Oxidation (Palmitate) (SMP0497361)